Organism: Homo sapiens
Evidence: text mining, prediction, high-throughput screens or automatic expansion of pathway diagrams; not curated as such by hand

Text-mined or predicted regulation:
- NFKB1 complex induces transcription of [this gene product] [ExTRI; PMID 19017490]
- NFKB1+NFKB2 complex induces transcription of [this gene product] [ExTRI; PMID 19017490]
- NFKB1+REL complex induces transcription of [this gene product] [ExTRI; PMID 19017490]
- NFKB1+RELA complex induces transcription of [this gene product] [ExTRI; PMID 19017490]
- NFKB1+RELB complex induces transcription of [this gene product] [ExTRI; PMID 19017490]
- NFKB2 complex induces transcription of [this gene product] [ExTRI; PMID 19017490]
- NFKB2+REL complex induces transcription of [this gene product] [ExTRI; PMID 19017490]
- NFKB2+RELA complex induces transcription of [this gene product] [ExTRI; PMID 19017490]
- NFKB2+RELB complex induces transcription of [this gene product] [ExTRI; PMID 19017490]
- REL complex induces transcription of [this gene product] [ExTRI; PMID 19017490]
- RELA complex induces transcription of [this gene product] [ExTRI; PMID 19017490]
- RELA+RELB complex induces transcription of [this gene product] [ExTRI; PMID 19017490]
- RELB complex induces transcription of [this gene product] [ExTRI; PMID 19017490]
- REL+RELA complex induces transcription of [this gene product] [ExTRI; PMID 19017490]
- REL+RELB complex induces transcription of [this gene product] [ExTRI; PMID 19017490]
- USF2 (Upstream stimulatory factor 2) induces transcription of [this gene product] [ExTRI; PMID 17446190]
- Transcription factors without a cited paper, each regulates transcription of [this gene product]: CEBPA, CTCF, E2F1, EGR1, ETS1, HNF4A, MITF, TFAP2C [PAZAR, DoRothEA confidence D]; STAT1 [ENCODE-proximal, PAZAR, DoRothEA confidence D]; STAT2 [ReMap, DoRothEA confidence D]

Target: LGALS3BP
Identifier: Q08380
Protein name: Galectin-3-binding protein